Inositol phosphate metabolism - Vibrio sabulosilitoris MAO6
KEGG pathway vsb00562
Organism: Vibrio sabulosilitoris MAO6
The steps and any description are KEGG's general ones. This genome's genes are matched to them by orthology.
Only part of this genome's gene assignments is listed here.
Class: Metabolism > Carbohydrate metabolism

Reactions:
  1D-myo-Inositol 3-phosphate => myo-Inositol. 1D-myo-Inositol 3-phosphate + H2O <=> myo-Inositol + Orthophosphate (R01187, EC 3.1.3.25). Catalysed by myo-inositol-1(or 4)-monophosphatase: suhB (MAO6_29010).
  Inositol 1-phosphate => myo-Inositol. Inositol 1-phosphate + H2O <=> myo-Inositol + Orthophosphate (R01185, EC 3.1.3.25). Catalysed by myo-inositol-1(or 4)-monophosphatase: suhB.
  Glycerone phosphate => D-Glyceraldehyde 3-phosphate. D-Glyceraldehyde 3-phosphate <=> Glycerone phosphate (R01015, EC 5.3.1.1). Catalysed by triosephosphate isomerase (TIM): tpiA (MAO6_06470).
  myo-Inositol 4-phosphate => myo-Inositol. myo-Inositol 4-phosphate + H2O <=> myo-Inositol + Orthophosphate (R01186, EC 3.1.3.25). Catalysed by myo-inositol-1(or 4)-monophosphatase: suhB.
